Organism: Lwoffella lincolnii. Proteins placed by automatic annotation (unreviewed entries).

Sub-pathway: protein N(6)-(lipoyl)lysine from octanoyl-[acyl-carrier-protein]
Step 1 of 2: lipoyl(octanoyl) transferase (EC 2.3.1.181). Genes: lipB (B0682_00215, A0A1T0CK42)
  octanoyl-[ACP] + L-lysyl-[protein] = N(6)-octanoyl-L-lysyl-[protein] + holo-[ACP] + H(+) [RHEA:17665]
Step 2 of 2: lipoyl synthase (EC 2.8.1.8). Genes: lipA (B0682_07395, A0A1T0CD09)
  [[Fe-S] cluster scaffold protein carrying a second [4Fe-4S](2+) cluster] + N(6)-octanoyl-L-lysyl-[protein] + 2 oxidized [2Fe-2S]-[ferredoxin] + 2 S-adenosyl-L-methionine + 4 H(+) = [[Fe-S] cluster scaffold protein] + N(6)-[(R)-dihydrolipoyl]-L-lysyl-[protein] + 4 Fe(3+) + 2 hydrogen sulfide + 2 5'-deoxyadenosine + 2 L-methionine + 2 reduced [2Fe-2S]-[ferredoxin] [RHEA:16585]

Pathway: protein lipoylation via endogenous pathway (protein modification) in Lwoffella lincolnii.
